Menaquinone biosynthesis in Acidithiobacillus ferridurans

Class: Quinol/quinone metabolism. Proteins placed by automatic annotation (unreviewed entries).

Sub-pathway: menaquinol from 1,4-dihydroxy-2-naphthoate
Step 2 of 2: demethylmenaquinone methyltransferase (EC 2.1.1.163); 2-methoxy-6-polyprenyl-1,4-benzoquinol methylase (EC 2.1.1.201). Genes: ubiE (AFERRID_11090, A0A2Z6IGR0)
  a 2-demethylmenaquinol + S-adenosyl-L-methionine = a menaquinol + S-adenosyl-L-homocysteine + H(+) [RHEA:42640]
  a 2-methoxy-6-(all-trans-polyprenyl)benzene-1,4-diol + S-adenosyl-L-methionine = a 5-methoxy-2-methyl-3-(all-trans-polyprenyl)benzene-1,4-diol + S-adenosyl-L-homocysteine + H(+) [RHEA:28286]
